Cellular respiration > oxidative phosphorylation > ATP synthase complex > membrane MF0 subcomplex > subunit b
Ananas comosus, MapMan bin assignment (PLAZA 5.0)

Identifier: 2.4.6.1.2
Parent bin: Cellular respiration > oxidative phosphorylation > ATP synthase complex > membrane MF0 subcomplex

Genes assigned to this bin (2):
- Aco020800
- Aco020207
